EMBL GEMs Pelistega indica HM 7: Exchange and demand reactions
Organism: Pelistega indica HM 7
123 reactions.

Boundary reactions, extracellular space, both ways: H2O; H+; Bicarbonate; 2-Oxobutanoate; 2-Phosphoglycolate; L-Leucine; 4-Hydroxybenzoate; L-Alanine; Chloride; L-Arabinose; Acetoacetate; Acetaldehyde; Acetate; Choline; Phosphate; Ammonium; Adenine; 2-Oxoglutarate; L-Malate; D-Alanyl-D-alanine; L-Asparagine; L-Cysteine; D-Alanine; L-Glutamine; Glycine; L-Serine; L-Threonine; L-Arginine; Cys-Gly; Fe3+; L-Lysine; Ornithine; L-Aspartate; Potassium; L-Proline; Methanol; Butyrate (n-C4:0); Benzoate; Calcium; 1,5-Diaminopentane; Catechol; Choline sulfate; Citrate; Magnesium; Mn2+; Co2+; Zinc; Succinate; Formate; Cold adapted KDO(2)-lipid (A); Oxalate; CMP; CO2; Cu2+; O2; L-Glutamate; Diacetyl; Decanoate (n-C10:0); Dodecanoate (n-C12:0); D-Lactate; D-Serine; Phosphoethanolamine KDO(2)-lipid (A); D-Galacturonate; Hexadecanoate (n-C16:0); Hexadecenoate (n-C16:1); Octadecanoate (n-C18:0); Octadecenoate (n-C18:1); Tetradecanoate (n-C14:0); Ethanolamine; Ethanol; H2; Formaldehyde; Fe2+; Folate; D-Fructose; Fumarate; D-Glucose 1-phosphate; D-Glucuronate; Glycerol 3-phosphate; Glycine betaine; Glycolate; Glycerol; 4-Amino-4-deoxy-L-arabinose modified core oligosaccharide lipid A (G. metallireducens, variant 1); Hydrogen sulfide; Protoheme; L-Histidine; 4-Hydroxyphenylacetate; Hypoxanthine; Isocitrate; L-Isoleucine; KDO(2)-lipid IV(A); KDO(2)-lipid (A); L-Lactate; D-Malate; L-Methionine; L Methionine S oxide; Undecaprenyl-diphospho-N-acetylmuramoyl-(N-acetylglucosamine)-L-ala-D-glu-meso-2,6-diaminopimeloyl-D-ala-D-ala; Nitrous oxide; Nicotinate; NMN; Nitrite; Nitrate; Nitric oxide; Octanoate (n-C8:0); Phenylacetic acid; Propionate (n-C3:0); L-Prolinylglycine; Pyruvate; Sulfate; Urate; L-Valine; Spermidine; Sulfite; Sulfur; L-tartrate; Toluene; Thiosulfate; Tetradecenoate (n-C14:1); Uracil; Xanthine.
Boundary reactions, cytosol, leaves the system: 2-Octaprenyl-6-hydroxyphenol; 4-Hydroxy-benzyl alcohol; 5'-deoxyribose.